Cholesterol biosynthesis in Bos grunniens

Class: Steroid biosynthesis. Proteins placed by automatic annotation (unreviewed entries).

Member: Delta(14)-sterol reductase (EC 1.3.1.70). Genes: TM7SF2 (A0A8B9YT32)
  4,4-dimethyl-5alpha-cholesta-8,24-dien-3beta-ol + NADP(+) = 4,4-dimethyl-5alpha-cholesta-8,14,24-trien-3beta-ol + NADPH + H(+) [RHEA:18561]
  5alpha-cholest-8,14-dien-3beta-ol + NADPH + H(+) = 5alpha-cholest-8-en-3beta-ol + NADP(+) [RHEA:46456]
  4,4-dimethyl-8,14-cholestadien-3beta-ol + NADPH + H(+) = 4,4-dimethyl-5alpha-cholest-8-en-3beta-ol + NADP(+) [RHEA:46812]
Member: Delta(14)-sterol reductase (EC 1.3.1.70). Genes: LBR (A0A8B9WI20)
  4,4-dimethyl-5alpha-cholesta-8,24-dien-3beta-ol + NADP(+) = 4,4-dimethyl-5alpha-cholesta-8,14,24-trien-3beta-ol + NADPH + H(+) [RHEA:18561]
  4,4-dimethyl-8,14-cholestadien-3beta-ol + NADPH + H(+) = 4,4-dimethyl-5alpha-cholest-8-en-3beta-ol + NADP(+) [RHEA:46812]
  5alpha-cholest-8,14-dien-3beta-ol + NADPH + H(+) = 5alpha-cholest-8-en-3beta-ol + NADP(+) [RHEA:46456]
Member: diphosphomevalonate decarboxylase (EC 4.1.1.33). Genes: MVD (A0A8B9YWY7)
  (R)-5-diphosphomevalonate + ATP = isopentenyl diphosphate + ADP + CO2 + phosphate [RHEA:23732]
Member: Delta(14)-sterol reductase (EC 1.3.1.70). Genes: LBR (A0A8C0A4X7)
  5alpha-cholest-8,14-dien-3beta-ol + NADPH + H(+) = 5alpha-cholest-8-en-3beta-ol + NADP(+) [RHEA:46456]
  4,4-dimethyl-8,14-cholestadien-3beta-ol + NADPH + H(+) = 4,4-dimethyl-5alpha-cholest-8-en-3beta-ol + NADP(+) [RHEA:46812]
  4,4-dimethyl-5alpha-cholesta-8,24-dien-3beta-ol + NADP(+) = 4,4-dimethyl-5alpha-cholesta-8,14,24-trien-3beta-ol + NADPH + H(+) [RHEA:18561]
Member: Delta(14)-sterol reductase (EC 1.3.1.70). Genes: TM7SF2 (A0A8B9Z3U2)
  4,4-dimethyl-8,14-cholestadien-3beta-ol + NADPH + H(+) = 4,4-dimethyl-5alpha-cholest-8-en-3beta-ol + NADP(+) [RHEA:46812]
  4,4-dimethyl-5alpha-cholesta-8,24-dien-3beta-ol + NADP(+) = 4,4-dimethyl-5alpha-cholesta-8,14,24-trien-3beta-ol + NADPH + H(+) [RHEA:18561]
  5alpha-cholest-8,14-dien-3beta-ol + NADPH + H(+) = 5alpha-cholest-8-en-3beta-ol + NADP(+) [RHEA:46456]
Member: Delta(14)-sterol reductase (EC 1.3.1.70). Genes: LBR (A0A8B9WHT8)
  4,4-dimethyl-8,14-cholestadien-3beta-ol + NADPH + H(+) = 4,4-dimethyl-5alpha-cholest-8-en-3beta-ol + NADP(+) [RHEA:46812]
  5alpha-cholest-8,14-dien-3beta-ol + NADPH + H(+) = 5alpha-cholest-8-en-3beta-ol + NADP(+) [RHEA:46456]
  4,4-dimethyl-5alpha-cholesta-8,24-dien-3beta-ol + NADP(+) = 4,4-dimethyl-5alpha-cholesta-8,14,24-trien-3beta-ol + NADPH + H(+) [RHEA:18561]
